# Cucsa.388650 targets

Organism: Cucumis sativus
Source: PlantRegMap
Method: promoter scan with the factor's binding motif, no further support

Genes with the motif in their promoter (252):
Cucsa.349360, Cucsa.365100, Cucsa.397870, Cucsa.394430, Cucsa.299610, Cucsa.060610, Cucsa.104170, Cucsa.105490, Cucsa.238960, Cucsa.048240, Cucsa.057880, Cucsa.241930, Cucsa.113080, Cucsa.119530, Cucsa.095170, Cucsa.144310, Cucsa.165040, Cucsa.013630, Cucsa.024100, Cucsa.009180, Cucsa.368500, Cucsa.004690, Cucsa.132390, Cucsa.389630, Cucsa.119080,
Cucsa.257480, Cucsa.195650, Cucsa.111310, Cucsa.199020, Cucsa.392790, Cucsa.360870, Cucsa.298390, Cucsa.167020, Cucsa.321830, Cucsa.397890, Cucsa.249620, Cucsa.119150, Cucsa.323260, Cucsa.130700, Cucsa.284370, Cucsa.285290, Cucsa.255450, Cucsa.078330, Cucsa.358620, Cucsa.026530, Cucsa.075660, Cucsa.130720, Cucsa.094440, Cucsa.256000, Cucsa.362730,
Cucsa.201930, Cucsa.089080, Cucsa.043630, Cucsa.160520, Cucsa.197760, Cucsa.185500, Cucsa.164830, Cucsa.164810, Cucsa.250290, Cucsa.187710, Cucsa.098830, Cucsa.086250, Cucsa.326070, Cucsa.081160, Cucsa.179880, Cucsa.263420, Cucsa.320810, Cucsa.142490, Cucsa.102340, Cucsa.359020, Cucsa.254080, Cucsa.198460, Cucsa.253750, Cucsa.023230, Cucsa.257030,
Cucsa.132800, Cucsa.189430, Cucsa.100030, Cucsa.228250, Cucsa.142740, Cucsa.322080, Cucsa.387920, Cucsa.341400, Cucsa.256010, Cucsa.132540, Cucsa.334860, Cucsa.360710, Cucsa.104820, Cucsa.306730, Cucsa.232450, Cucsa.215270, Cucsa.043240, Cucsa.065310, Cucsa.283640, Cucsa.104050, Cucsa.321370, Cucsa.307940, Cucsa.061560, Cucsa.306860, Cucsa.283910,
Cucsa.115510, Cucsa.200410, Cucsa.166120, Cucsa.254060, Cucsa.306490, Cucsa.286250, Cucsa.251600, Cucsa.198410, Cucsa.181100, Cucsa.255830, Cucsa.275760, Cucsa.219280, Cucsa.176260, Cucsa.299650, Cucsa.142810, Cucsa.118980, Cucsa.218210, Cucsa.236620, Cucsa.176250, Cucsa.042040, Cucsa.302970, Cucsa.292640, Cucsa.395810, Cucsa.058900, Cucsa.066370,
Cucsa.308570, Cucsa.384970, Cucsa.098030, Cucsa.048140, Cucsa.294210, Cucsa.136440, Cucsa.251410, Cucsa.397620, Cucsa.170060, Cucsa.385700, Cucsa.002600, Cucsa.284380, Cucsa.251690, Cucsa.081200, Cucsa.236500, Cucsa.308720, Cucsa.283820, Cucsa.010960, Cucsa.253600, Cucsa.292860, Cucsa.341230, Cucsa.012180, Cucsa.374230, Cucsa.218340, Cucsa.066200,
Cucsa.250110, Cucsa.142150, Cucsa.302660, Cucsa.097180, Cucsa.286760, Cucsa.090750, Cucsa.054550, Cucsa.272160, Cucsa.235610, Cucsa.219180, Cucsa.027780, Cucsa.137050, Cucsa.098350, Cucsa.072990, Cucsa.240350, Cucsa.172480, Cucsa.338320, Cucsa.300780, Cucsa.022130, Cucsa.114720, Cucsa.060090, Cucsa.207280, Cucsa.055410, Cucsa.134300, Cucsa.363560,
Cucsa.048160, Cucsa.050810, Cucsa.292700, Cucsa.342110, Cucsa.291590, Cucsa.148410, Cucsa.120740, Cucsa.378650, Cucsa.246330, Cucsa.029530, Cucsa.083830, Cucsa.300720, Cucsa.075790, Cucsa.104230, Cucsa.029590, Cucsa.059930, Cucsa.356660, Cucsa.087680, Cucsa.293960, Cucsa.061630, Cucsa.112760, Cucsa.322930, Cucsa.120360, Cucsa.391950, Cucsa.026490,
Cucsa.323800, Cucsa.252450, Cucsa.160390, Cucsa.241680, Cucsa.272130, Cucsa.174440, Cucsa.129380, Cucsa.083340, Cucsa.260170, Cucsa.132600, Cucsa.337340, Cucsa.362460, Cucsa.117880, Cucsa.088990, Cucsa.163670, Cucsa.112040, Cucsa.120840, Cucsa.021690, Cucsa.245790, Cucsa.096660, Cucsa.099670, Cucsa.012830, Cucsa.121570, Cucsa.206990, Cucsa.044840,
Cucsa.160130, Cucsa.264040, Cucsa.385630, Cucsa.201280, Cucsa.244350, Cucsa.182150, Cucsa.164290, Cucsa.234370, Cucsa.303790, Cucsa.161330, Cucsa.007230, Cucsa.048190, Cucsa.322470, Cucsa.041880, Cucsa.155460, Cucsa.284520, Cucsa.242610, Cucsa.128560, Cucsa.096890, Cucsa.180080, Cucsa.286590, Cucsa.166420, Cucsa.232580, Cucsa.275680, Cucsa.240580,
Cucsa.310960, Cucsa.163150
